Organism: Lolium perenne
Source: MapMan bin assignment (PLAZA 5.0)

Core modules (11):
V3.Lp_chr1_0G2938 V3.Lp_chr2_0G14554 V3.Lp_chr4_0G14394 V3.Lp_chr2_0G15872 V3.Lp_chr4_0G6528 V3.Lp_chr6_0G1038 V3.Lp_chr1_0G3350 V3.Lp_chr5_0G6954 V3.Lp_chr4_0G11584 V3.Lp_chr7_0.1G2670 V3.Lp_chr4_0G4300

BAF-type modules (6):
V3.Lp_chr2_0G7948 V3.Lp_chr4_0G6078 V3.Lp_chr6_0G11576 V3.Lp_chr2_0G14932 V3.Lp_chr5_0G10760 V3.Lp_chr3_0G656

Plant-specific components (8):
V3.Lp_chr4_0G28, V3.Lp_chr3_0G12930, V3.Lp_chr4_0G29840, V3.Lp_chr4_0G14846, V3.Lp_chr3_0G1606, V3.Lp_chr3_0G12932, V3.Lp_chr1_0G11032, V3.Lp_chr6_0G19788

MapMan bin: Chromatin organisation > nucleosome remodeling > SWI/SNF chromatin remodeling complexes
Identifier: 12.4.1
Parent bin: Chromatin organisation > nucleosome remodeling
Child terms with annotated genes: Chromatin organisation > nucleosome remodeling > SWI/SNF chromatin remodeling complexes > core modules (11); Chromatin organisation > nucleosome remodeling > SWI/SNF chromatin remodeling complexes > BAF-type modules (6); Chromatin organisation > nucleosome remodeling > SWI/SNF chromatin remodeling complexes > plant-specific components (8)
